(R)-mevalonate degradation in Marinobacter oulmenensis

Class: Metabolic intermediate metabolism. Proteins placed by automatic annotation (unreviewed entries).

Sub-pathway: (S)-3-hydroxy-3-methylglutaryl-CoA from (R)-mevalonate
Step 1 of 1: hydroxymethylglutaryl-CoA reductase (EC 1.1.1.88). Genes: HNR38_000435 (A0A840UGR3)
  (R)-mevalonate + 2 NAD(+) + CoA = (3S)-3-hydroxy-3-methylglutaryl-CoA + 2 NADH + 2 H(+) [RHEA:14833]
